L-histidine biosynthesis in Trametes coccinea BRFM310

Class: Amino-acid biosynthesis. Proteins placed by automatic annotation (unreviewed entries).

Sub-pathway: L-histidine from 5-phospho-alpha-D-ribose 1-diphosphate
Step 1 of 9: ATP phosphoribosyltransferase (EC 2.4.2.17). Genes: PYCCODRAFT_1400282 (A0A1Y2I9E6)
  1-(5-phospho-beta-D-ribosyl)-ATP + diphosphate = 5-phospho-alpha-D-ribose 1-diphosphate + ATP [RHEA:18473]
Step 3 of 9: phosphoribosyl-AMP cyclohydrolase (EC 3.5.4.19); phosphoribosyl-ATP diphosphatase (EC 3.6.1.31); histidinol dehydrogenase (EC 1.1.1.23). Genes: PYCCODRAFT_1387050 (A0A1Y2IVH9)
  1-(5-phospho-beta-D-ribosyl)-5'-AMP + H2O = 1-(5-phospho-beta-D-ribosyl)-5-[(5-phospho-beta-D-ribosylamino)methylideneamino]imidazole-4-carboxamide [RHEA:20049]
  1-(5-phospho-beta-D-ribosyl)-ATP + H2O = 1-(5-phospho-beta-D-ribosyl)-5'-AMP + diphosphate + H(+) [RHEA:22828]
  L-histidinol + 2 NAD(+) + H2O = L-histidine + 2 NADH + 3 H(+) [RHEA:20641]
Step 4 of 9: 1-(5-phosphoribosyl)-5-[(5-phosphoribosylamino)methylideneamino]imidazole-4-carboxamide isomerase (EC 5.3.1.16). Genes: PYCCODRAFT_1387237 (A0A1Y2IT63)
  1-(5-phospho-beta-D-ribosyl)-5-[(5-phospho-beta-D-ribosylamino)methylideneamino]imidazole-4-carboxamide = 5-[(5-phospho-1-deoxy-D-ribulos-1-ylimino)methylamino]-1-(5-phospho-beta-D-ribosyl)imidazole-4-carboxamide [RHEA:15469]
Step 5 of 9: imidazole glycerol-phosphate synthase (EC 4.3.2.10); glutaminase (EC 3.5.1.2). Genes: PYCCODRAFT_1409490 (A0A1Y2IRA5)
  5-[(5-phospho-1-deoxy-D-ribulos-1-ylimino)methylamino]-1-(5-phospho-beta-D-ribosyl)imidazole-4-carboxamide + L-glutamine = D-erythro-1-(imidazol-4-yl)glycerol 3-phosphate + 5-amino-1-(5-phospho-beta-D-ribosyl)imidazole-4-carboxamide + L-glutamate + H(+) [RHEA:24793]
  L-glutamine + H2O = L-glutamate + NH4(+) [RHEA:15889]
Step 6 of 9: imidazoleglycerol-phosphate dehydratase (EC 4.2.1.19). Genes: PYCCODRAFT_1401358 (A0A1Y2J5M0)
  D-erythro-1-(imidazol-4-yl)glycerol 3-phosphate = 3-(imidazol-4-yl)-2-oxopropyl phosphate + H2O [RHEA:11040]
Step 8 of 9: histidinol-phosphatase (EC 3.1.3.15). Genes: PYCCODRAFT_1369984 (A0A1Y2IJ04)
  L-histidinol phosphate + H2O = L-histidinol + phosphate [RHEA:14465]
